2885351.3 (emmamglass/ProbioticsAndWomensHealth): D-Alanine metabolism
Organism: Hominisplanchenecus faecis
3 reactions and 4 genes.
The model file names no subsystems; reactions are grouped by the subsystem or pathway that their identifiers have in BiGG, VMH, KEGG or MetaCyc, so a group may be only a fragment of its pathway.
Identifiers like rrs:RoseRS_2559 are KEGG genes, often of other species, which seem to stand in for this genome's matching genes.

1. ALAR, EC 5.1.1.1
   L-Alanine ⇌ D-Alanine  (cytosol)
   Genes: rrs:RoseRS_2559 or rob:CK5_27970

2. ALAALAr, EC 6.3.2.4
   2 D-Alanine + ATP → ADP + Phosphate + H+ + Ala-Ala  (cytosol)
   Genes: blab:EYS05_08405

3. D-Alanine:poly(ribitol phosphate) ligase (AMP-forming), EC 6.1.1.13
   (Ribitol phosphate)n + ATP + D-Alanine ⇌ O-D-Alanyl-poly(ribitol phosphate) + PPi + AMP + H+  (cytosol)
   Genes: ebm:SG0102_00770

Genes: blab:EYS05_08405, rrs:RoseRS_2559, rob:CK5_27970, ebm:SG0102_00770